Pathway: Folate biosynthesis - Paracoccus kondratievae
KEGG pathway pkd00790
Organism: Paracoccus kondratievae (Prokaryotes > Bacteria > Alphaproteobacteria > Paracoccus)
Genes are placed on KEGG's reference pathway by orthology. The organism may not use every step.
Class: Metabolism > Metabolism of cofactors and vitamins

[PreQ1 biosynthesis, GTP => 7-Aminomethyl-7-deazaguanine (module M00988, complete in this genome)]
1) GTP => Formamidopyrimidine nucleoside triphosphate. GTP + H2O <=> Formamidopyrimidine nucleoside triphosphate (R00428, EC 3.5.4.16). Catalysed by GTP cyclohydrolase IB: F8A10_06935.
2) Formamidopyrimidine nucleoside triphosphate => 2,5-Diaminopyrimidine nucleoside triphosphate. Formamidopyrimidine nucleoside triphosphate + H2O <=> 2,5-Diaminopyrimidine nucleoside triphosphate + Formate (R05046, EC 3.5.4.16). Catalysed by GTP cyclohydrolase IB: F8A10_06935.
3) 2,5-Diaminopyrimidine nucleoside triphosphate <=> 2,5-Diamino-6-(5'-triphosphoryl-3',4'-trihydroxy-2'-oxopentyl)-amino-4-oxopyrimidine (R05048, EC 3.5.4.16). Catalysed by GTP cyclohydrolase IB: F8A10_06935.
4) 2,5-Diamino-6-(5'-triphosphoryl-3',4'-trihydroxy-2'-oxopentyl)-amino-4-oxopyrimidine => 7,8-Dihydroneopterin 3'-triphosphate. 7,8-Dihydroneopterin 3'-triphosphate + H2O <=> 2,5-Diamino-6-(5'-triphosphoryl-3',4'-trihydroxy-2'-oxopentyl)-amino-4-oxopyrimidine (R04639, EC 3.5.4.16). Catalysed by GTP cyclohydrolase IB: F8A10_06935.
5) 7,8-Dihydroneopterin 3'-triphosphate => 6-Carboxy-5,6,7,8-tetrahydropterin. 7,8-Dihydroneopterin 3'-triphosphate + H2O <=> 6-Carboxy-5,6,7,8-tetrahydropterin + Acetaldehyde + Triphosphate (R09959, EC 4.1.2.50). Catalysed by 6-pyruvoyltetrahydropterin/6-carboxytetrahydropterin synthase: queD (F8A10_19500).
6) 6-Carboxy-5,6,7,8-tetrahydropterin => 7-Carboxy-7-carbaguanine. 6-Carboxy-5,6,7,8-tetrahydropterin <=> 7-Carboxy-7-carbaguanine + Ammonia (R10002, EC 4.3.99.3). Catalysed by 7-carboxy-7-deazaguanine synthase: queE (F8A10_19495).
7) 7-Carboxy-7-carbaguanine => 7-Cyano-7-carbaguanine. 2 ATP + Ammonia + 7-Carboxy-7-carbaguanine <=> 2 AMP + 2 Diphosphate + 7-Cyano-7-carbaguanine (R09978, EC 6.3.4.20). Catalysed by 7-cyano-7-deazaguanine synthase: queC (F8A10_19505).
8) 7-Cyano-7-carbaguanine => 7-Aminomethyl-7-carbaguanine. 7-Aminomethyl-7-carbaguanine + 2 NADP+ <=> 7-Cyano-7-carbaguanine + 2 NADPH + 2 H+ (R07605, EC 1.7.1.13). Catalysed by 7-cyano-7-deazaguanine reductase: queF (F8A10_19490).

[Molybdenum cofactor biosynthesis, GTP => molybdenum cofactor (module M00880, complete in this genome)]
1) GTP => (8S)-3',8-Cyclo-7,8-dihydroguanosine 5'-triphosphate. GTP + S-Adenosyl-L-methionine + Reduced acceptor <=> (8S)-3',8-Cyclo-7,8-dihydroguanosine 5'-triphosphate + 5'-Deoxyadenosine + L-Methionine + Acceptor (R09394, EC 4.1.99.22). Catalysed by GTP 3',8-cyclase: moaA (F8A10_02495).
2) (8S)-3',8-Cyclo-7,8-dihydroguanosine 5'-triphosphate => Precursor Z. (8S)-3',8-Cyclo-7,8-dihydroguanosine 5'-triphosphate + H2O <=> Precursor Z + Diphosphate (R11372, EC 4.6.1.17). Catalysed by cyclic pyranopterin monophosphate synthase: moaC (F8A10_03095).
3) Precursor Z => Molybdopterin. Precursor Z + 2 Thiocarboxy-[sulfur-carrier protein] <=> Molybdopterin + 2 Sulfur-carrier protein (R09395, EC 2.8.1.12). Catalysed by molybdopterin synthase catalytic subunit: F8A10_10170.
4) Molybdopterin => Adenylated molybdopterin. ATP + Molybdopterin <=> Diphosphate + Adenylated molybdopterin (R09726, EC 2.7.7.75). Catalysed by molybdopterin adenylyltransferase: F8A10_01785.
5) Adenylated molybdopterin => Molybdoenzyme molybdenum cofactor. Adenylated molybdopterin + Molybdate <=> Molybdoenzyme molybdenum cofactor + AMP + H2O (R09735, EC 2.10.1.1). Catalysed by molybdopterin molybdotransferase: F8A10_03090.

[Tetrahydrofolate biosynthesis, GTP => THF (module M00126, partly present)]
1) GTP => Formamidopyrimidine nucleoside triphosphate. Reaction R00428 (F8A10_06935), as in step 1 of module M00988.
2) Formamidopyrimidine nucleoside triphosphate => 2,5-Diaminopyrimidine nucleoside triphosphate. Reaction R05046 (F8A10_06935), as in step 2 of module M00988.
3) 2,5-Diaminopyrimidine nucleoside triphosphate => 2,5-Diamino-6-(5'-triphosphoryl-3',4'-trihydroxy-2'-oxopentyl)-amino-4-oxopyrimidine. Reaction R05048 (F8A10_06935), as in step 3 of module M00988.
4) 2,5-Diamino-6-(5'-triphosphoryl-3',4'-trihydroxy-2'-oxopentyl)-amino-4-oxopyrimidine => 7,8-Dihydroneopterin 3'-triphosphate. Reaction R04639 (F8A10_06935), as in step 4 of module M00988.
5) 7,8-Dihydroneopterin 3'-triphosphate => Dihydroneopterin phosphate. Reaction R04638. No gene is listed for this step.
6) Dihydroneopterin phosphate => 7,8-Dihydroneopterin. Reaction R04621. No gene is listed for this step.
7) 7,8-Dihydroneopterin => 6-(Hydroxymethyl)-7,8-dihydropterin. 7,8-Dihydroneopterin <=> Glycolaldehyde + 6-(Hydroxymethyl)-7,8-dihydropterin (R03504, EC 4.1.2.25). Catalysed by 7,8-dihydroneopterin aldolase/epimerase/oxygenase: F8A10_02065.
8) 6-(Hydroxymethyl)-7,8-dihydropterin => 6-Hydroxymethyl-7,8-dihydropterin diphosphate. ATP + 6-(Hydroxymethyl)-7,8-dihydropterin <=> AMP + 6-Hydroxymethyl-7,8-dihydropterin diphosphate (R03503, EC 2.7.6.3). Catalysed by 2-amino-4-hydroxy-6-hydroxymethyldihydropteridine diphosphokinase: folK (F8A10_18780).
9) From the product of step 7: 6-(Hydroxymethyl)-7,8-dihydropterin => Dihydropteroate. 6-(Hydroxymethyl)-7,8-dihydropterin + 4-Aminobenzoate <=> Dihydropteroate + H2O (R03066, EC 2.5.1.15). Catalysed by dihydropteroate synthase: folP (F8A10_02070).
10) From the product of step 8: 6-Hydroxymethyl-7,8-dihydropterin diphosphate => Dihydropteroate. 6-Hydroxymethyl-7,8-dihydropterin diphosphate + 4-Aminobenzoate <=> Diphosphate + Dihydropteroate (R03067, EC 2.5.1.15). Catalysed by dihydropteroate synthase: folP.
11) Dihydropteroate => Dihydrofolate. ATP + Dihydropteroate + L-Glutamate <=> ADP + Orthophosphate + Dihydrofolate (R02237, EC 6.3.2.12, 6.3.2.17). Catalysed by dihydrofolate synthase / folylpolyglutamate synthase: F8A10_03630.
12) Dihydrofolate <=> Tetrahydrofolate. Reaction R00936 or R00939. No gene is listed for this step.

[Further reactions]
  GTP => 2,5-Diamino-6-(5-phospho-D-ribosylamino)pyrimidin-4(3H)-one. GTP + 4 H2O <=> Formate + 2,5-Diamino-6-(5-phospho-D-ribosylamino)pyrimidin-4(3H)-one + 2 Orthophosphate (R00425, EC 3.5.4.25). Catalysed by GTP cyclohydrolase II: ribA (F8A10_00960); 3,4-dihydroxy 2-butanone 4-phosphate synthase / GTP cyclohydrolase II: ribB (F8A10_11310), ribB (F8A10_18020).
  7,8-Dihydroneopterin 3'-triphosphate => 6-Pyruvoyltetrahydropterin. 7,8-Dihydroneopterin 3'-triphosphate <=> 6-Pyruvoyltetrahydropterin + Triphosphate (R04286, EC 4.2.3.12). Catalysed by 6-pyruvoyltetrahydropterin/6-carboxytetrahydropterin synthase: queD.
  7,8-Dihydroneopterin => 7,8-Dihydroxanthopterin. 7,8-Dihydroneopterin + Oxygen <=> 7,8-Dihydroxanthopterin + Formate + Glycolaldehyde (R11037, EC 1.13.11.81). Catalysed by 7,8-dihydroneopterin aldolase/epimerase/oxygenase: F8A10_02065.
  7,8-Dihydroneopterin <=> 7,8-Dihydromonapterin (R11073, EC 5.1.99.8). Catalysed by 7,8-dihydroneopterin aldolase/epimerase/oxygenase: F8A10_02065.
  Tetrahydrofolate <=> THF-L-glutamate. ATP + Tetrahydrofolate + L-Glutamate <=> ADP + Orthophosphate + THF-L-glutamate (R00942, EC 6.3.2.17). Catalysed by dihydrofolate synthase / folylpolyglutamate synthase: F8A10_03630.
  4a-Hydroxytetrahydrobiopterin => Dihydrobiopterin. 4a-Hydroxytetrahydrobiopterin <=> Dihydrobiopterin + H2O (R04734, EC 4.2.1.96). Catalysed by 4a-hydroxytetrahydrobiopterin dehydratase: F8A10_03615.
  Molybdoenzyme molybdenum cofactor => Guanylyl molybdenum cofactor. Molybdoenzyme molybdenum cofactor + GTP <=> Guanylyl molybdenum cofactor + Diphosphate (R11581, EC 2.7.7.77). Catalysed by molybdenum cofactor guanylyltransferase: mobA (F8A10_00295).
  Molybdoenzyme molybdenum cofactor => Cytidylyl molybdenum cofactor. Molybdoenzyme molybdenum cofactor + CTP <=> Cytidylyl molybdenum cofactor + Diphosphate (R11582, EC 2.7.7.76). Catalysed by molybdenum cofactor cytidylyltransferase: F8A10_17525.
  Chorismate => 4-Amino-4-deoxychorismate. Chorismate + L-Glutamine <=> 4-Amino-4-deoxychorismate + L-Glutamate (R01716, EC 2.6.1.85). Catalysed by para-aminobenzoate synthetase component I: F8A10_13235.
  4-Amino-4-deoxychorismate => 4-Aminobenzoate. 4-Amino-4-deoxychorismate <=> 4-Aminobenzoate + Pyruvate (R05553, EC 4.1.3.38). Catalysed by 4-amino-4-deoxychorismate lyase: F8A10_13230.
  THF-polyglutamate <=> THF-polyglutamate. ATP + THF-polyglutamate(n) + L-Glutamate <=> ADP + Orthophosphate + THF-polyglutamate(n+1) (R04241, EC 6.3.2.17). Catalysed by dihydrofolate synthase / folylpolyglutamate synthase: F8A10_03630.

[Modules complete in this genome]
  Molybdenum cofactor biosynthesis, GTP => molybdenum cofactor (M00880)
  PreQ1 biosynthesis, GTP => 7-Aminomethyl-7-deazaguanine (M00988)
